676781480 targets
Sisymbrium irio, PlantRegMap

Method: promoter motif matches that lie in conserved elements or pass the FunTFBS conservation filter

Targets with a functional binding site (FunTFBS) (26):
676711198, 676713658, 676714650, 676714874, 676717466, 676720662, 676723118, 676723580, 676725714, 676726150, 676726648, 676728242, 676728398, 676732818, 676741120, 676745234, 676747044, 676756360, 676765794, 676766904, 676782638, 676783454, 676784404, 676784704, 676786068,
676790484

Targets with a motif in a conserved element (154):
676721288 676730480 676721062 676788848 676739372 676758920 676734592 676782564 676762858 676775542 676720778 676717816 676781620 676745690 676710866 676776736 676714700 676792526 676765186 676748776 676742092 676733678 676775300 676732460 676733906
676744612 676742314 676763674 676743440 676764318 676743944 676740370 676777988 676764640 676735570 676749516 676746428 676756184 676760932 676715046 676792530 676737660 676758466 676720460 676723544 676762178 676762074 676747192 676743576 676749742
676760164 676791920 676720638 676751350 676782018 676737302 676759986 676739526 676709384 676759896 676758932 676758560 676747022 676752330 676760004 676741104 676741718 676732934 676755192 676737508 676740164 676725222 676759168 676749604 676757428
676712994 676737798 676747210 676721220 676743448 676746682 676739496 676785298 676766950 676721176 676710734 676780992 676781146 676789240 676714470 676776550 676759836 676710896 676749514 676773102 676726444 676709240 676759494 676716508 676768934
676782004 676726062 676760292 676734334 676729322 676732346 676710762 676748256 676792666 676785742 676776584 676737736 676737250 676723350 676742788 676736684 676773480 676746044 676781376 676751086 676738694 676765096 676724176 676721264 676724890
676747040 676717740 676720798 676742382 676728474 676793494 676747024 676721224 676789946 676750042 676779276 676776902 676727266 676735864 676773762 676776788 676713680 676783174 676739188 676724268 676716692 676723670 676715066 676739374 676759484
676791454 676725812 676764954 676721370
